Glycerol degradation via glycerol kinase pathway in Alkalibacterium olivapovliticus

Class: Polyol metabolism. Proteins placed by automatic annotation (unreviewed entries).

Sub-pathway: sn-glycerol 3-phosphate from glycerol
Step 1 of 1: glycerol kinase (EC 2.7.1.30). Genes: glpK (CLV38_1336, A0A2T0VVV9), glpK (CLV38_10394, A0A2T0WAD5)
  glycerol + ATP = sn-glycerol 3-phosphate + ADP + H(+) [RHEA:21644]
